Organism: Hordeum vulgare
Source: MapMan bin assignment (PLAZA 5.0)

Genes assigned to this bin (1):
- Horvu_MOREX_7H01G171500

MapMan bin: Cell cycle organisation > DNA replication > preinitiation > origin recognition complex > component ORC1
Identifier: 13.2.1.1.1
Parent bin: Cell cycle organisation > DNA replication > preinitiation > origin recognition complex
